Benzoate degradation - Thioflavicoccus mobilis
KEGG pathway tmb00362
Organism: Thioflavicoccus mobilis (Prokaryotes > Bacteria > other Gammaproteobacteria > Thioflavicoccus)
The steps and any description are KEGG's general ones. This genome's genes are matched to them by orthology.
Class: Metabolism > Xenobiotics biodegradation and metabolism

Reactions
- 4-Hydroxy-2-oxopentanoate => Acetaldehyde + Pyruvate. Acetaldehyde + Pyruvate <=> 4-Hydroxy-2-oxopentanoate (R00750, EC 4.1.3.39). Catalysed by 4-hydroxy 2-oxovalerate aldolase: Thimo_1223.
- Acetoacetyl-CoA => Acetyl-CoA. 2 Acetyl-CoA <=> CoA + Acetoacetyl-CoA (R00238, EC 2.3.1.9). Catalysed by acetyl-CoA C-acetyltransferase: Thimo_1642.
